Aradu.TP87H targets
Arachis duranensis, PlantRegMap

Method: promoter motif matches that lie in conserved elements or pass the FunTFBS conservation filter

Targets with a functional binding site (FunTFBS) (11):
Aradu.08XY7, Aradu.XK2X6, Aradu.F4Y7W, Aradu.C5KI2, Aradu.82TY3, Aradu.ZT2KF, Aradu.M1WMR, Aradu.XDA06, Aradu.767UQ, Aradu.NW3U6, Aradu.JE71H

Targets with a motif in a conserved element (68):
Aradu.Z753H, Aradu.P0TB9, Aradu.BDJ96, Aradu.945F4, Aradu.ID0TF, Aradu.16YSS, Aradu.PIU2J, Aradu.G2VFB, Aradu.3141H, Aradu.Q3KFX, Aradu.0C1EA, Aradu.IV2GP, Aradu.HPI5N, Aradu.FTI95, Aradu.AT974, Aradu.G0GIL, Aradu.420FT, Aradu.YPK4Q, Aradu.PLE89, Aradu.UTM6I, Aradu.EF1LT, Aradu.U908I, Aradu.6A5G6, Aradu.X5630, Aradu.D9FHA,
Aradu.N8CSX, Aradu.3ZJ68, Aradu.USK36, Aradu.IG2NX, Aradu.M4V5T, Aradu.4FN4U, Aradu.3S0EJ, Aradu.TY8DJ, Aradu.59FCW, Aradu.6QV8A, Aradu.R0TXA, Aradu.E7L1K, Aradu.H1NDR, Aradu.9B334, Aradu.XZ0FW, Aradu.LP36N, Aradu.2638W, Aradu.J6AA0, Aradu.HPG6B, Aradu.C8ENE, Aradu.9Z8LC, Aradu.W3497, Aradu.R4B3S, Aradu.B0A4N, Aradu.82WG8,
Aradu.Z80R6, Aradu.NVV3E, Aradu.V3ILM, Aradu.C8ESI, Aradu.QKR9Q, Aradu.VM51K, Aradu.DIF7F, Aradu.LMW81, Aradu.PI64U, Aradu.31HAC, Aradu.122WK, Aradu.2VX2Y, Aradu.FNR52, Aradu.R1E3C, Aradu.K2J5H, Aradu.FLH2P, Aradu.S4MU1, Aradu.JV9XM
